# Cytoskeleton organisation > nuclear dynamics

Organism: Brassica rapa
Source: MapMan bin assignment (PLAZA 5.0)

Cytoskeleton organisation > nuclear dynamics > nuclear envelope to cytoskeleton bridging (4):
BraA09t41584Z, BraA09t35838Z, BraA01t04546Z, BraA05t23079Z

Cytoskeleton organisation > nuclear dynamics > nuclear movement (9):
BraA05t22639Z BraA01t04061Z BraA07t31125Z BraA10t43447Z BraA10t45159Z BraA10t44693Z BraA02t06610Z BraA01t01726Z BraA03t12969Z

Cytoskeleton organisation > nuclear dynamics > nuclear shape determination (16):
- BraA01t00636Z
- BraA01t01465Z
- BraA02t06472Z
- BraA02t06595Z
- BraA03t15110Z
- BraA05t22941Z
- BraA06t23830Z
- BraA06t24048Z
- BraA06t26626Z
- BraA07t30714Z
- BraA07t31010Z
- BraA07t31330Z
- BraA08t33825Z
- BraA09t36208Z
- BraA09t36567Z
- BraA09t39676Z

Identifier: 20.4
Parent bin: Cytoskeleton organisation
Child terms with annotated genes: Cytoskeleton organisation > nuclear dynamics > nuclear envelope to cytoskeleton bridging (4); Cytoskeleton organisation > nuclear dynamics > nuclear movement (9); Cytoskeleton organisation > nuclear dynamics > nuclear shape determination (16)
